Organism: Candidatus Thioglobus NP1, genome GCF_003326015.1 (Gammaproteobacteria); 7 of 9 orthologous groups of one pathway present.

- FolE2, GTP cyclohydrolase II (COG1469; EC 3.5.4.16): CRN91_RS03815 (WP_114115120.1, 263 aa)
  GTP + H2O = 7,8-dihydroneopterin 3'-triphosphate + formate + H(+)
- NIF3, GTP cyclohydrolase II (COG0327; EC 3.5.4.16): CRN91_RS02815 (WP_114114934.1, 246 aa)
  GTP + H2O = 7,8-dihydroneopterin 3'-triphosphate + formate + H(+)
- FolB, Dihydroneopterin aldolase (COG1539; EC 4.1.2.25): CRN91_RS02790 (WP_114114929.1, 117 aa)
  7,8-dihydroneopterin = 6-hydroxymethyl-7,8-dihydropterin + glycolaldehyde
- FolK, 7,8-dihydro-6-hydroxymethylpterin-pyrophosphokinase (COG0801; EC 2.7.6.3): CRN91_RS02795 (WP_114114930.1, 164 aa), CRN91_RS07105 (WP_114115738.1, 157 aa)
  6-hydroxymethyl-7,8-dihydropterin + ATP = (7,8-dihydropterin-6-yl)methyl diphosphate + AMP + H(+)
- FolP, Dihydropteroate synthase (COG0294; EC 2.5.1.15): CRN91_RS00365 (WP_114114484.1, 268 aa)
  (7,8-dihydropterin-6-yl)methyl diphosphate + 4-aminobenzoate = 7,8-dihydropteroate + diphosphate
- FolC, Folylpolyglutamate synthase/Dihydrofolate synthase (COG0285; EC 6.3.2.12;EC 6.3.2.17): CRN91_RS02410 (WP_114114861.1, 398 aa)
  7,8-dihydropteroate + L-glutamate + ATP = 7,8-dihydrofolate + ADP + phosphate + H(+); (6S)-5,6,7,8-tetrahydrofolyl-(gamma-L-Glu)(n) + L-glutamate + ATP = (6S)-5,6,7,8-tetrahydrofolyl-(gamma-L-Glu)(n+1) + ADP + phosphate + H(+)
- FolA, Dihydrofolate reductase (COG0262; EC 1.5.1.3): CRN91_RS02285 (WP_114114842.1, 162 aa)
  (6S)-5,6,7,8-tetrahydrofolate + NADP(+) = 7,8-dihydrofolate + NADPH + H(+)
Not found in this genome: FolE (COG0302), PhoA (COG1785)

Pathway or system: Folate biosynthesis.
